# Phenylalanine metabolism - Pyrolobus fumarii
KEGG pathway pfm00360
Organism: Pyrolobus fumarii (Prokaryotes > Archaea > Thermoproteota > Pyrolobus)
Derived from the reference map by orthology, which does not show that the pathway is active here.
Class: Metabolism > Amino acid metabolism

Reactions:
* Phenylpyruvate <=> L-Phenylalanine. L-Phenylalanine + 2-Oxoglutarate <=> Phenylpyruvate + L-Glutamate (R00694, EC 2.6.1.1, 2.6.1.9). Catalysed by aspartate aminotransferase: Pyrfu_0606; histidinol-phosphate aminotransferase: Pyrfu_1445.

Compounds on the reference map, across all species:
Pyruvate; Acetyl-CoA; Succinate; L-Phenylalanine; L-Tyrosine; Acetaldehyde; Succinyl-CoA; Fumarate; Phenylpyruvate; trans-Cinnamate; Benzoyl-CoA; Phenylacetyl-CoA; 2-Hydroxy-2,4-pentadienoate; Phenylacetaldehyde; 4-Hydroxyphenylacetate; 3-(2-Hydroxyphenyl)propanoate; trans-2-Hydroxycinnamate; alpha-Oxo-benzeneacetic acid; 3-Oxoadipyl-CoA; D-Phenylalanine; 2-Phenylacetamide; 2-Hydroxy-3-phenylpropenoate; N-Acetyl-L-phenylalanine; 4-Hydroxy-2-oxopentanoate; 3-(2,3-Dihydroxyphenyl)propanoate; Phenylacetylglutamine; 2-Hydroxy-6-oxonona-2,4-diene-1,9-dioate; Phenethylamine; 3-Hydroxyphenylacetate; Phenylacetylglycine; Phenyllactate; Phenylpropanoate; 2-Hydroxyphenylacetate; Phenylethyl alcohol; 2,6-Dihydroxyphenylacetate; Phenylacetic acid; 3-(3-Hydroxyphenyl)propanoic acid; cis-3-(Carboxy-ethyl)-3,5-cyclo-hexadiene-1,2-diol; trans-3-Hydroxycinnamate; cis-3-(3-Carboxyethenyl)-3,5-cyclohexadiene-1,2-diol; trans-2,3-Dihydroxycinnamate; 2-Hydroxy-6-ketononatrienedioate; 5-Carboxy-2-pentenoyl-CoA; (3S)-3-Hydroxyadipyl-CoA; Phenylglyoxylyl-CoA; 3-Oxo-5,6-dehydrosuberyl-CoA; 3-Oxo-5,6-dehydrosuberyl-CoA semialdehyde; 2-Oxepin-2(3H)-ylideneacetyl-CoA; 2-(1,2-Epoxy-1,2-dihydrophenyl)acetyl-CoA

Related pathways:
* Glycolysis / Gluconeogenesis; Citrate cycle (TCA cycle); Tyrosine metabolism; Phenylalanine, tyrosine and tryptophan biosynthesis
